Organism: Methylocystis SC2, genome GCF_000304315.1 (Alphaproteobacteria); 7 of 8 orthologous groups of one pathway present.

- CysN, Sulfate adenylyltransferase large subunit (COG2895; EC 2.7.7.4): BN69_RS03735 (WP_014890217.1, 542 aa), BN69_RS12495 (WP_014891982.1, 633 aa)
- CysC, Adenylylsulfate kinase (COG0529; EC 2.7.1.25): BN69_RS12495 (WP_014891982.1, 633 aa)
- CysH, Phosphoadenylyl sulfate (PAPS) reductase (COG0175; EC 1.8.4.8): BN69_RS03740 (WP_014890218.1, 305 aa), BN69_RS03745 (WP_014890219.1, 249 aa), BN69_RS12490 (WP_014891981.1, 300 aa)
- CysJ, Sulfite reductase alpha subunit (flavoprotein) (COG0369; EC 1.8.1.2): BN69_RS12340 (WP_014891950.1, 529 aa)
- CysI, Sulfite reductase beta subunit (hemoprotein) (COG0155; EC 1.8.1.2): BN69_RS03755 (WP_014890221.1, 574 aa), BN69_RS12335 (WP_014891949.1, 584 aa), BN69_RS15540 (WP_041927006.1, 426 aa)
- CysE, Serine acetyltransferase (COG1045; EC 2.3.1.30): BN69_RS05360 (WP_014890543.1, 279 aa), BN69_RS13325 (WP_051013463.1, 255 aa), BN69_RS15425 (WP_014892575.1, 279 aa)
- CysK, Cysteine synthase (COG0031; EC 2.5.1.47): BN69_RS01480 (WP_014889766.1, 343 aa), BN69_RS01910 (WP_014889850.1, 327 aa)
Not found in this genome: MET3 (COG2046)

Pathway or system: Cysteine biosynthesis.
